Galactose metabolism in Amycolatopsis alba DSM 44262

Class: Carbohydrate metabolism. Proteins placed by automatic annotation (unreviewed entries).

Member: UDP-glucose--hexose-1-phosphate uridylyltransferase (EC 2.7.7.12). Genes: galT (CFP75_12145, A0A229RZ16)
  alpha-D-galactose 1-phosphate + UDP-alpha-D-glucose = alpha-D-glucose 1-phosphate + UDP-alpha-D-galactose [RHEA:13989]
Member: UDP-glucose 4-epimerase (EC 5.1.3.2). Genes: galE (CFP75_21235, A0A229RQL8)
  UDP-alpha-D-glucose = UDP-alpha-D-galactose [RHEA:22168]
